Biotin biosynthesis in Desulfobulbus oligotrophicus

Class: Cofactor biosynthesis. Proteins placed by automatic annotation (unreviewed entries).

Sub-pathway: 7,8-diaminononanoate from 8-amino-7-oxononanoate (SAM route)
Step 1 of 1: adenosylmethionine--8-amino-7-oxononanoate transaminase (EC 2.6.1.62). Genes: bioA (HP555_05940, A0A7T6AQ80)
  (8S)-8-amino-7-oxononanoate + S-adenosyl-L-methionine = S-adenosyl-4-methylsulfanyl-2-oxobutanoate + (7R,8S)-7,8-diammoniononanoate [RHEA:16861]

Sub-pathway: biotin from 7,8-diaminononanoate
Step 1 of 2: dethiobiotin synthase (EC 6.3.3.3). Genes: bioD (HP555_03905, A0A7T5VBX8)
  (7R,8S)-7,8-diammoniononanoate + CO2 + ATP = (4R,5S)-dethiobiotin + ADP + phosphate + 3 H(+) [RHEA:15805]
  (7R,8S)-8-amino-7-(carboxyamino)nonanoate + ATP = (4R,5S)-dethiobiotin + ADP + phosphate + H(+) [RHEA:63684]
Step 2 of 2: biotin synthase (EC 2.8.1.6). Genes: bioB (HP555_05945, A0A7T5VCW3)
  (4R,5S)-dethiobiotin + (sulfur carrier)-SH + 2 reduced [2Fe-2S]-[ferredoxin] + 2 S-adenosyl-L-methionine = (sulfur carrier)-H + biotin + 2 5'-deoxyadenosine + 2 L-methionine + 2 oxidized [2Fe-2S]-[ferredoxin] [RHEA:22060]

Not placed at a step:
Member: malonyl-[acyl-carrier protein] O-methyltransferase (EC 2.1.1.197). Genes: bioC (HP555_03900, A0A7T5VBW8)
  malonyl-[ACP] + S-adenosyl-L-methionine = malonyl-[ACP] methyl ester + S-adenosyl-L-homocysteine [RHEA:17105]
